Organism: Musa balbisiana
Source: MbalbisianaCyc enzyme list, placed on PMN pathways by enzyme name (computationally predicted pathway/genome database)

Steps:
1. D-ribulose-1,5-bisphosphate + dioxygen => 2-phosphoglycolate + 3-phospho-D-glycerate + 2 H+ (EC 1.13.11)
   no enzyme is linked to this step in the database
2. H2O + 2-phosphoglycolate => glycolate + phosphate (EC 3.1.3.18)
   enzyme: phosphoglycolate phosphatase, encoded by ITC1587_BCHRUN_RANDOM_G38505, ITC1587_BCHR8_G24564
3. glycolate + dioxygen => glyoxylate + hydrogen peroxide (EC 1.1.3.15)
   no enzyme is linked to this step in the database
4. glycine + hydroxypyruvate <=> glyoxylate + L-serine (EC 2.6.1.45)
   enzyme: serine-glyoxylate aminotransferase, encoded by ITC1587_BCHR10_G31686, ITC1587_BCHR7_G20842, ITC1587_BCHR8_G24177
5. H+ + hydroxypyruvate + NADH <=> D-glycerate + NAD+ (EC 1.1.1.29)
   no enzyme is linked to this step in the database
6. D-glycerate + ATP => H+ + 3-phospho-D-glycerate + ADP (EC 2.7.1.31)
   enzyme: D-glycerate 3-kinase, encoded by ITC1587_BCHRUN_RANDOM_G34776
7. glycine + a tetrahydrofolate + NAD+ => a 5,10-methylenetetrahydrofolate + ammonium + CO2 + NADH (EC 1.4.1.27)
   enzyme: gcv system, encoded by ITC1587_BCHR5_G14526, ITC1587_BCHR3_G07630, ITC1587_BCHR11_G33265
   follows step 4
8. L-glutamate + glyoxylate <=> 2-oxoglutarate + glycine (EC 2.6.1.4)
   enzyme: glycine transaminase, encoded by ITC1587_BCHR7_G20842, ITC1587_BCHR6_G17860, ITC1587_BCHR8_G22966, ITC1587_BCHR8_G24177
   follows step 3
9. glycine + a 5,10-methylenetetrahydrofolate + H2O <=> L-serine + a tetrahydrofolate (EC 2.1.2.1)
   enzyme: 5,10-methylenetetrahydrofolate:glycine hydroxymethyltransferase, encoded by ITC1587_BCHR10_G29806, ITC1587_BCHR10_G30326, ITC1587_BCHR6_G15362, ITC1587_BCHR10_G30766, ITC1587_BCHR6_G16363, ITC1587_BCHR3_G08227, ITC1587_BCHR6_G17196, ITC1587_BCHR7_G21443, ITC1587_BCHR8_G21498, ITC1587_BCHR9_G25209, ITC1587_BCHR9_G25669
   follows step 7

Genes (22): ITC1587_BCHRUN_RANDOM_G38505, ITC1587_BCHR8_G24564, ITC1587_BCHR10_G31686, ITC1587_BCHR7_G20842, ITC1587_BCHR8_G24177, ITC1587_BCHRUN_RANDOM_G34776, ITC1587_BCHR5_G14526, ITC1587_BCHR3_G07630, ITC1587_BCHR11_G33265, ITC1587_BCHR6_G17860, ITC1587_BCHR8_G22966, ITC1587_BCHR10_G29806, ITC1587_BCHR10_G30326, ITC1587_BCHR6_G15362, ITC1587_BCHR10_G30766, ITC1587_BCHR6_G16363, ITC1587_BCHR3_G08227, ITC1587_BCHR6_G17196, ITC1587_BCHR7_G21443, ITC1587_BCHR8_G21498, ITC1587_BCHR9_G25209, ITC1587_BCHR9_G25669

The pathway described above is: photorespiration

Identifier: PWY-181
Synonyms: C2 photorespiratory carbon oxidation cycle; PCO cycle
Pathway class: Photosynthesis
Linked pathways: glycolate -> glycolate and glyoxylate degradation II; hydrogen peroxide -> superoxide radicals degradation; 3-phospho-D-glycerate -> Calvin-Benson-Bassham cycle; D-ribulose-1,5-bisphosphate -> Calvin-Benson-Bassham cycle
Evidence in the reference record: computational

Summary (from the reference record of this pathway):
General Information: Rubisco (ribulose bisphosphate carboxylase/oxygenase) is a bifunctional enzyme that catalyzes both the carboxylation and oxygenation of D-ribulose-1,5-bisphosphate (RuBP). The carboxylation process is generally known as CO2 fixation (Calvin-Benson-Bassham cycle) whereas the oxygenation process is known as photorespiration (this pathway). Oxygenation of RuBP leads to the production of one molecule of 3-phospho-D-glycerate and one of 2-phosphoglycolate. The two substrates (O2 and CO2) are competitive with regard to rubisco, so that an increase in CO2 concentration inhibits oxygenation and vice versa. Another important factor influencing the rate of oxygenation is temperature. Photorespiration is enhanced by high temperature. The reasons for this are twofold: (i) as temperatures increase the solubility of CO2 diminishes more rapidly than that of O2 and (ii) the specificity factor (Ω) of Rubisco (which represents a measure of the relative specificity of CO2 with O2) decreases with increasing temperatures between 7°C and 35°C. Under conditions of low CO2 and high O2 concentrations, RuBP is oxidized to 3-phosphoglycerate and 2-phosphoglycolate. The latter cannot be used in the Calvin-Benson-Bassham cycle and, instead, is salvaged in the photorespiration pathway. This salvage pathway involves three types of organelles: chloroplasts, peroxisomes and mitochondria. The main features of this pathway include: (i) the conversion of two-carbon molecule, 2-phosphoglycolate, into glycine; (ii) the decarboxylation of two glycines, which generates serine, CO2 and NH3; and (iii) the conversion of the three-carbon serine into 3-phosphoglycerate, which re-enters the CO2 fixation Calvin-Benson-Bassham cycle. The first step of the pathway involves the dephosphorylation of 2-phosphoglycolate, which not only recycles Pi within the chloroplast but also prevents accumulation of 2-phosphoglycolate, a potent inhibitor of triose-P isomerase (EC 5.3.1.1). In its dephosphorylated form glycolate is exported to the cytoplasm where it is oxidized in the peroxisomes to glyoxylate. The hydrogen peroxide generated during this step is detoxified by catalases (see superoxide radicals degradation; [PMID 15012254]) in the peroxisome. Glyoxylate is then converted into glycine by two different enzymes: serine:glyoxylate aminotransferase (EC 2.6.1.45) and glutamate:glyoxylate aminotransferase (EC 2.6.1.4). The actual desired outcome is the conversion of glyoxylate into hydroxypyruvate, which is the other products of serine:glyoxylate aminotransferase (glyoxylate + L-serine ↔ hydroxypyruvate + glycine). Glycine is in fact converted into serine in the mitochondrion by glycine decarboxylase where it is extremely abundant. Glycine decarboxylase has four different subunit (P, H, T and L), which catalyze the transfer of a methylene group from glycine to tetrahydropteroyl mono-L-glutamate with the concomitant release of NH3 and CO2, and production of NADH. [Note: NH3, which is an extremely valuable resource, is efficiently refixed by glutamine synthetase (EC 6.3.1.2) in the chloroplast. Moreover, the release of CO2 during the formation of serine decreases the overall efficiency of photosynthesis.] The methylene group is then transferred to another glycine molecule to form serine by a serine hydroxylmetyltransferase (EC 2.1.2.1). Back in the peroxisome, serine is used to convert glyoxylate into hydroxypyruvate via serine:glyoxylate aminotransferase (EC 2.6.1.45) as mentioned above. The last of the peroxisome steps consists in the reduction of hydroxypyruvate into D-glycerate by an NADH-dependent hydroxypyruvate reductase. Glycerate is then redirected to the chloroplast where it is phosphorylated to 3-phospho-D-glycerate and reenters the Calvin cycle. The outcome of photorespiration is loss of CO2 and energy in photosynthetic cells. The biological function of photorespiration is not clear. One possibility is that photorespiration is necessary under conditions of high light intensity and low CO2 concentration (i.e. when stomata is closed under water stress) to dissipate excess ATP and reducing power from the photosynthesis light reactions, thus to prevent damage to the photosynthetic apparatus.
